Organism: Pistacia vera

Inferred computationally, by protein orthology, from the curated rice pathway; names of forms and residue numbers follow that pathway's proteins.

Steps (the source gives no order; links and order are inferred where one step's product is used by another):

1. Expression of PRR37/73
Outputs: Homologues of PRR73 + LOC116107965
Takes place in: nucleoplasm
Where:
  Homologues of PRR73 = any of LOC116127698, LOC116109482
Next: step 3

2. Expression of PRR95
Outputs: Homologues of PRR95
Takes place in: nucleoplasm
Where:
  Homologues of PRR95 = any of LOC116108991, LOC116115329
Next: step 3

3. Expression of CCA1
Outputs: EVM0025952
Takes place in: nucleoplasm
Activated by: CK2 alpha:CK2 beta | PIF3:PHYA
Negative regulators: Homologues of PRR73 | Homologues of PRR95 | LOC116107965 | LOC116134026
Where:
  CK2 alpha:CK2 beta = complex of Homologues of CK2 beta, LOC116111355
  Homologues of CK2 beta = any of LOC116122723, LOC116135926, LOC116117636
  PIF3:PHYA = complex of Ghost homologue of PIF3, LOC116119664
Next: step 5, step 4

4. Phosphorylation of CCA1
Reaction: EVM0025952 + ATP -> ADP + phosphorylated EVM0025952
Takes place in: nucleoplasm
Enzyme or catalyst: CK2 alpha:CK2 beta, protein serine/threonine kinase activity (EC 2.7.11.-)
Next: step 5

5. Expression of PRR1/TOC1
Outputs: Homologues of TOC1
Takes place in: nucleoplasm
Negative regulators: EVM0025952
Where:
  Homologues of TOC1 = any of LOC116113656, LOC116122130
Next: step 6, step 7

6. Expression of CHE
Outputs: LOC116134026
Takes place in: nucleoplasm
Negative regulators: Homologues of TOC1
Next: step 3

7. ubiquitin mediated degradation of TOC1
Inputs: Homologues of TOC1
Takes place in: nucleoplasm
Negative regulators: ZTL:GI
Where:
  ZTL:GI = complex of Homologues of ZTL, Ghost homologue of OsGI
  Homologues of ZTL = any of EVM0000796, EVM0011864

8. conversion of active PHYA into inactive PHYA
Reaction: LOC116119664 (active) -> LOC116119664 (inactive)
Takes place in: cytosol
Next: step 10, step 9

9. conversion of inactive PHYA into active PHYA
Reaction: LOC116119664 (inactive) -> LOC116119664 (active)
Takes place in: cytosol
Next: step 10, step 8

10. translocation of PHYA from cytosol to nucleoplasm
Reaction: LOC116119664 [cytosol] -> LOC116119664 [nucleoplasm]

11. conversion of active PHYB into inactive PHYB
Reaction: LOC116115773 (active) -> LOC116115773 (inactive)
Takes place in: cytosol
Activated by: Far-red light
Where:
  Far-red light = photon
Next: step 13, step 12

12. conversion of inactive PHYB into active PHYB
Reaction: LOC116115773 (inactive) -> LOC116115773 (active)
Takes place in: cytosol
Activated by: Red light
Where:
  Red light = photon
Next: step 13, step 11

13. translocation of PHYB from cytosol to nucleoplasm
Reaction: LOC116115773 [cytosol] -> LOC116115773 [nucleoplasm]

14. Activation of CRY
Outputs: CRY
Takes place in: nucleoplasm
Activated by: Blue light
Where:
  CRY = any of LOC116133423, Homologues of CRY2
  Homologues of CRY2 = any of LOC116108530, LOC116108546
  Blue light = photon
Next: step 15

15. Formation of COP1:SPA1 complex
Reaction: Homologues of COP1 + Homologues of SPA1 -> COP1:SPA1
Takes place in: nucleoplasm
Negative regulators: CRY
Where:
  Homologues of COP1 = any of LOC116125051, LOC116137589
  Homologues of SPA1 = any of LOC116114159, EVM0025521
  COP1:SPA1 = complex of Homologues of COP1, Homologues of SPA1
Next: step 16

16. ubiquitin mediated degradation of HY5
Inputs: LOC116145022
Takes place in: nucleoplasm
Negative regulators: COP1:SPA1

Genes (25): EVM0000796, EVM0011864, EVM0025521, EVM0025952, LOC116107965, LOC116108530, LOC116108546, LOC116108991, LOC116109482, LOC116111355, LOC116113656, LOC116114159, LOC116115329, LOC116115773, LOC116117636, LOC116119664, LOC116122130, LOC116122723, LOC116125051, LOC116127698, LOC116133423, LOC116134026, LOC116135926, LOC116137589, LOC116145022

Name of the pathway: Circadian rhythm
Plant Reactome R-PVE-8933811; GO: circadian rhythm (GO:0007623)